# Tp1g34230 targets

Organism: Thellungiella parvula
Source: PlantRegMap
Method: promoter scan with the factor's binding motif, no further support

Genes with the motif in their promoter (319):
Tp1g00360, Tp1g01440, Tp1g04130, Tp1g04630, Tp1g05490, Tp1g05530, Tp1g05720, Tp1g06520, Tp1g06890, Tp1g06980, Tp1g07060, Tp1g07460, Tp1g08650, Tp1g09240, Tp1g09640, Tp1g10250, Tp1g10720, Tp1g11130, Tp1g11740, Tp1g12870, Tp1g14210, Tp1g14600, Tp1g14700, Tp1g15400, Tp1g16060,
Tp1g16640, Tp1g18220, Tp1g18330, Tp1g18610, Tp1g19420, Tp1g19440, Tp1g20360, Tp1g23400, Tp1g23430, Tp1g23690, Tp1g24670, Tp1g26000, Tp1g27040, Tp1g27630, Tp1g27810, Tp1g28140, Tp1g28360, Tp1g28560, Tp1g29280, Tp1g34500, Tp1g35310, Tp1g37160, Tp1g37990, Tp1g38210, Tp1g40320,
Tp1g41150, Tp1g41610, Tp2g00230, Tp2g02010, Tp2g03890, Tp2g03940, Tp2g04710, Tp2g05690, Tp2g05910, Tp2g06960, Tp2g10250, Tp2g10290, Tp2g10310, Tp2g11680, Tp2g12930, Tp2g15870, Tp2g16740, Tp2g16770, Tp2g16810, Tp2g17050, Tp2g17410, Tp2g17720, Tp2g17730, Tp2g20320, Tp2g20530,
Tp2g20620, Tp2g20920, Tp2g21200, Tp2g21240, Tp2g21840, Tp2g21870, Tp2g21940, Tp2g23160, Tp2g23770, Tp2g24160, Tp2g24710, Tp2g25070, Tp2g25220, Tp2g25280, Tp2g25390, Tp2g25630, Tp2g26330, Tp2g27300, Tp2g27690, Tp2g28030, Tp2g28570, Tp2g29010, Tp2g30470, Tp3g00130, Tp3g00260,
Tp3g00270, Tp3g00440, Tp3g01940, Tp3g02270, Tp3g04790, Tp3g07190, Tp3g08230, Tp3g08360, Tp3g08610, Tp3g09380, Tp3g09500, Tp3g09510, Tp3g09930, Tp3g10950, Tp3g11440, Tp3g12910, Tp3g13650, Tp3g15210, Tp3g15220, Tp3g15610, Tp3g15940, Tp3g16150, Tp3g16690, Tp3g17070, Tp3g17260,
Tp3g17610, Tp3g20800, Tp3g21220, Tp3g21950, Tp3g22010, Tp3g24610, Tp3g24630, Tp3g26130, Tp3g27480, Tp3g27730, Tp3g28110, Tp3g28600, Tp3g29330, Tp3g31380, Tp3g31460, Tp3g31480, Tp3g31510, Tp3g33200, Tp3g33700, Tp3g33710, Tp3g33890, Tp3g33980, Tp4g02380, Tp4g02390, Tp4g03060,
Tp4g03100, Tp4g03970, Tp4g04970, Tp4g05830, Tp4g06310, Tp4g10000, Tp4g11280, Tp4g11290, Tp4g12240, Tp4g12640, Tp4g14890, Tp4g15900, Tp4g16980, Tp4g18340, Tp4g18940, Tp4g19170, Tp4g19760, Tp4g21580, Tp4g21830, Tp4g22250, Tp4g22830, Tp4g23490, Tp4g24410, Tp4g25360, Tp4g25880,
Tp4g26280, Tp4g26850, Tp4g27490, Tp4g28630, Tp4g28920, Tp4g29230, Tp4g29840, Tp5g00140, Tp5g00650, Tp5g01210, Tp5g01310, Tp5g01490, Tp5g01870, Tp5g01880, Tp5g02480, Tp5g02780, Tp5g02810, Tp5g03020, Tp5g03730, Tp5g06080, Tp5g06390, Tp5g07760, Tp5g10000, Tp5g10140, Tp5g10720,
Tp5g12890, Tp5g13450, Tp5g14050, Tp5g16000, Tp5g16180, Tp5g16350, Tp5g16660, Tp5g17760, Tp5g18250, Tp5g20210, Tp5g25530, Tp5g25790, Tp5g25870, Tp5g26530, Tp5g29250, Tp5g29260, Tp5g32260, Tp5g32580, Tp5g33010, Tp5g34240, Tp5g35410, Tp5g35610, Tp6g01500, Tp6g02080, Tp6g02090,
Tp6g02850, Tp6g03130, Tp6g04900, Tp6g05090, Tp6g05410, Tp6g07430, Tp6g11240, Tp6g11850, Tp6g13100, Tp6g13280, Tp6g15530, Tp6g16980, Tp6g19390, Tp6g19990, Tp6g20910, Tp6g21630, Tp6g22690, Tp6g24040, Tp6g24200, Tp6g24570, Tp6g25300, Tp6g25390, Tp6g25590, Tp6g25660, Tp6g26020,
Tp6g28460, Tp6g28710, Tp6g29220, Tp6g30380, Tp6g30420, Tp6g30990, Tp6g31350, Tp6g32440, Tp6g33290, Tp6g33660, Tp6g33680, Tp6g35540, Tp6g36330, Tp6g36900, Tp6g36910, Tp6g38310, Tp6g38810, Tp6g39630, Tp6g39790, Tp6g40190, Tp6g40540, Tp6g40770, Tp6g40930, Tp6g41010, Tp6g41160,
Tp7g01380, Tp7g02570, Tp7g04360, Tp7g05910, Tp7g06870, Tp7g09010, Tp7g10330, Tp7g13140, Tp7g13400, Tp7g13690, Tp7g14760, Tp7g14860, Tp7g15360, Tp7g16990, Tp7g17950, Tp7g18020, Tp7g19040, Tp7g21580, Tp7g23050, Tp7g23570, Tp7g24270, Tp7g24860, Tp7g25850, Tp7g26140, Tp7g26420,
Tp7g27460, Tp7g27700, Tp7g28010, Tp7g28160, Tp7g28210, Tp7g28690, Tp7g28740, Tp7g29210, Tp7g29810, Tp7g30270, Tp7g30420, Tp7g30900, Tp7g31360, Tp7g35090, Tp7g35280, Tp7g35800, Tp7g35830, Tp7g36130, Tp7g37190
